(S)-3-hydroxy-3-methylglutaryl-CoA degradation in Amphritea atlantica

Class: Metabolic intermediate metabolism. Proteins placed by automatic annotation (unreviewed entries).

Sub-pathway: acetoacetate from (S)-3-hydroxy-3-methylglutaryl-CoA
Step 1 of 1: hydroxymethylglutaryl-CoA lyase (EC 4.1.3.4). Genes: SAMN03080615_00538 (A0A1H9DGC8)
  (3S)-3-hydroxy-3-methylglutaryl-CoA = acetoacetate + acetyl-CoA [RHEA:24404]
